Blattabacterium sp. (Periplaneta americana) str. BPLAN
======================================================

Carbohydrate-active enzymes of this genome, by CAZy family (locus or protein name [GenBank protein]).
Taxonomy ID: 600809
Lineage: cellular organisms; Bacteria; Pseudomonadati; FCB group; Bacteroidota/Chlorobiota group; Bacteroidota; Flavobacteriia; Flavobacteriales; Blattabacteriaceae; Blattabacterium; unclassified Blattabacterium; Blattabacterium sp. (Periplaneta americana)
Glycoside Hydrolases (GH) in 2 proteins; GlycosylTransferases (GT) in 5 proteins; Carbohydrate Esterases (CE) in 1 proteins

GH23 (1): BPLAN_038 [ACX83674.1]
GH73 (1): BPLAN_222 [ACX83850.1]
GT5 (1): BPLAN_352 (GlgA) (fragment) [ACX83968.1]
GT28 (1): BPLAN_256 (MurG) [ACX83883.1]
GT51 (1): BPLAN_356 [ACX83972.1]
GT119 (2): BPLAN_021 (MrdB) [ACX83661.1]; BPLAN_255 (FtsW) [ACX83882.1]
CE11 (1): BPLAN_596 (LpxC) [ACX84197.1]